Organism: Homo sapiens

Components:
DCAF8L2 (DDB1- and CUL4-associated factor 8-like protein 2, UniProt P0C7V8)
RBX1 (E3 ubiquitin-protein ligase RBX1, UniProt P62877)
CUL4A (Cullin-4A, UniProt Q13619)
CUL4B (Cullin-4B, UniProt Q13620)
DDB1 (DNA damage-binding protein 1, UniProt Q16531)
DCAF6 (DDB1- and CUL4-associated factor 6, UniProt Q58WW2)
BRWD3 (Bromodomain and WD repeat-containing protein 3, UniProt Q6RI45)
CRBN (Protein cereblon, UniProt Q96SW2)
DDA1 (DET1- and DDB1-associated protein 1, UniProt Q9BW61)
DCAF16 (DDB1- and CUL4-associated factor 16, UniProt Q9NXF7)

hu.MAP: huMAP3_09283.1
Evidence: machine learning method evidence used in automatic assertion (ECO:0008004)

Complex: Predicted complex BRWD3-CRBN-CUL4A-CUL4B and others
Complex Portal accession: CPX-14299